MapMan bin: Cytoskeleton organisation > microtubular network > Kinesin microtubule-based motor protein activities > motor protein (Kinesin-14)
Species: Cucumis sativus L.
Database: MapMan bin assignment (PLAZA 5.0)
Identifier: 20.1.3.12
Parent bin: Cytoskeleton organisation > microtubular network > Kinesin microtubule-based motor protein activities

Genes assigned to this bin (15):
- CsaV3_1G039610
- CsaV3_4G007670
- CsaV3_3G000080
- CsaV3_3G039730
- CsaV3_6G045040
- CsaV3_4G022110
- CsaV3_2G005260
- CsaV3_1G038470
- CsaV3_5G002790
- CsaV3_1G011320
- CsaV3_3G022850
- CsaV3_4G001020
- CsaV3_UNG147160
- CsaV3_4G022100
- CsaV3_7G021510
